Organism: Thalassotalea euphylliae. Proteins placed by automatic annotation (unreviewed entries).

Sub-pathway: L-serine from 3-phospho-D-glycerate
Step 1 of 3: phosphoglycerate dehydrogenase (EC 1.1.1.95); 2-oxoglutarate reductase (EC 1.1.1.399). Genes: DXX94_05380 (A0A3E0U6K4)
  (2R)-3-phosphoglycerate + NAD(+) = 3-phosphooxypyruvate + NADH + H(+) [RHEA:12641]
  (R)-2-hydroxyglutarate + NAD(+) = 2-oxoglutarate + NADH + H(+) [RHEA:49612]
Step 2 of 3: phosphoserine transaminase (EC 2.6.1.52). Genes: serC (DXX94_02970, A0A3E0TPY1)
  O-phospho-L-serine + 2-oxoglutarate = 3-phosphooxypyruvate + L-glutamate [RHEA:14329]
  4-(phosphooxy)-L-threonine + 2-oxoglutarate = (R)-3-hydroxy-2-oxo-4-phosphooxybutanoate + L-glutamate [RHEA:16573]
Step 3 of 3: phosphoserine phosphatase (EC 3.1.3.3). Genes: serB (DXX94_14600, A0A3E0U706)
  O-phospho-D-serine + H2O = D-serine + phosphate [RHEA:24873]
  O-phospho-L-serine + H2O = L-serine + phosphate [RHEA:21208]

Pathway: L-serine biosynthesis (amino-acid biosynthesis) in Thalassotalea euphylliae.
